Organism: Pyrodictium occultum. Proteins placed by automatic annotation (unreviewed entries).

Member: pyridoxal 5'-phosphate synthase (glutamine hydrolyzing) (EC 4.3.3.6). Genes: pdxS (CF15_02085, A0A0V8RUH8)
  aldehydo-D-ribose 5-phosphate + D-glyceraldehyde 3-phosphate + L-glutamine = pyridoxal 5'-phosphate + L-glutamate + phosphate + 3 H2O + H(+) [RHEA:31507]
Member: pyridoxal 5'-phosphate synthase (glutamine hydrolyzing) (EC 4.3.3.6); glutaminase (EC 3.5.1.2). Genes: pdxT (CF15_02080, A0A0V8RU88)
  aldehydo-D-ribose 5-phosphate + D-glyceraldehyde 3-phosphate + L-glutamine = pyridoxal 5'-phosphate + L-glutamate + phosphate + 3 H2O + H(+) [RHEA:31507]
  L-glutamine + H2O = L-glutamate + NH4(+) [RHEA:15889]

Pathway: pyridoxal 5'-phosphate biosynthesis (cofactor biosynthesis) in Pyrodictium occultum.
